Purine and Pyrimidine Biosynthesis in Arthrobacter nitrophenolicus SJCon
Subsystem of EMBL GEMs Arthrobacter nitrophenolicus SJCon, a genome-scale metabolic model of Arthrobacter nitrophenolicus SJCon. It holds 18 reactions and 18 genes.
The model file names no subsystems; reactions are grouped by the subsystem or pathway that their identifiers have in BiGG, VMH, KEGG or MetaCyc, so a group may be only a fragment of its pathway.

1. Adenylosuccinate synthase (ADSS), EC 6.3.4.4
   L-Aspartate + GTP + IMP → N6-(1,2-Dicarboxyethyl)-AMP + GDP + 2 H+ + Phosphate  (cytosol)
   Genes: WP_009359046.1

2. Adenylsuccinate lyase (ADSL1r), EC 4.3.2.2
   N6-(1,2-Dicarboxyethyl)-AMP ⇌ AMP + Fumarate  (cytosol)
   Genes: WP_009357931.1

3. Adenylosuccinate lyase (ADSL2r), EC 4.3.2.2
   (S)-2-[5-Amino-1-(5-phospho-D-ribosyl)imidazole-4-carboxamido]succinate ⇌ 5-Amino-1-(5-Phospho-D-ribosyl)imidazole-4-carboxamide + Fumarate  (cytosol)
   Genes: WP_009357931.1

4. Phosphoribosylaminoimidazolecarboxamide formyltransferase (AICART), EC 2.1.2.3
   10-Formyltetrahydrofolate + 5-Amino-1-(5-Phospho-D-ribosyl)imidazole-4-carboxamide ⇌ 5-Formamido-1-(5-phospho-D-ribosyl)imidazole-4-carboxamide + 5,6,7,8-Tetrahydrofolate  (cytosol)
   Genes: WP_009372959.1

5. IMP cyclohydrolase (IMPC), EC 3.5.4.10
   H2O + IMP ⇌ 5-Formamido-1-(5-phospho-D-ribosyl)imidazole-4-carboxamide  (cytosol)
   Genes: WP_009372959.1

6. Phosphoribosylglycinamide formyltransferase (GARFT), EC 2.1.2.2
   10-Formyltetrahydrofolate + N1-(5-Phospho-D-ribosyl)glycinamide ⇌ N2-Formyl-N1-(5-phospho-D-ribosyl)glycinamide + H+ + 5,6,7,8-Tetrahydrofolate  (cytosol)
   Genes: WP_009372957.1

7. Phosphoribosylformylglycinamidine synthase (PRFGS), EC 6.3.5.3
   ATP + N2-Formyl-N1-(5-phospho-D-ribosyl)glycinamide + L-Glutamine + H2O → ADP + 2-(Formamido)-N1-(5-phospho-D-ribosyl)acetamidine + L-Glutamate + H+ + Phosphate  (cytosol)
   Genes: WP_009359057.1 and WP_009359058.1

8. Aspartate carbamoyltransferase (ASPCT), EC 2.1.3.2
   L-Aspartate + Carbamoyl phosphate → N-Carbamoyl-L-aspartate + H+ + Phosphate  (cytosol)
   Genes: WP_009357418.1

9. Dihydroorotase (DHORTS), EC 3.5.2.3
   (S)-Dihydroorotate + H2O ⇌ N-Carbamoyl-L-aspartate + H+  (cytosol)
   Genes: WP_009357417.1 or WP_009359432.1

10. Dihydoorotic acid dehydrogenase (quinone8) (DHORD2)
   (S)-Dihydroorotate + Ubiquinone-8 → Orotate + Ubiquinol-8  (cytosol)
   Genes: WP_009359023.1

11. Orotate phosphoribosyltransferase (ORPT), EC 2.4.2.10
   Orotidine 5'-phosphate + Diphosphate ⇌ Orotate + 5-Phospho-alpha-D-ribose 1-diphosphate  (cytosol)
   Genes: WP_009357201.1

12. Glutamine phosphoribosyldiphosphate amidotransferase (GLUPRT), EC 2.4.2.14
   L-Glutamine + H2O + 5-Phospho-alpha-D-ribose 1-diphosphate → L-Glutamate + Diphosphate + 5-Phospho-beta-D-ribosylamine  (cytosol)
   Genes: WP_009358642.1 or WP_009359483.1

13. Phosphoribosylglycinamide synthase (PRAGSr), EC 6.3.4.13
   ATP + Glycine + 5-Phospho-beta-D-ribosylamine ⇌ ADP + N1-(5-Phospho-D-ribosyl)glycinamide + H+ + Phosphate  (cytosol)

14. Dihydroorotic acid (menaquinone-8) (DHORD5)
   (S)-Dihydroorotate + Menaquinone 8 → Menaquinol 8 + Orotate  (cytosol)
   Genes: WP_009359023.1

15. IMP dehydrogenase (IMPD), EC 1.1.1.205
   H2O + IMP + NAD+ → H+ + NADH + Xanthosine 5'-phosphate  (cytosol)
   Genes: WP_009357013.1 or WP_009357167.1

16. GMP synthase (GMPS2), EC 6.3.5.2
   ATP + L-Glutamine + H2O + Xanthosine 5'-phosphate → AMP + L-Glutamate + GMP + 2 H+ + Diphosphate  (cytosol)
   Genes: WP_009357008.1

17. Orotidine-5'-phosphate decarboxylase (OMPDC), EC 4.1.1.23
   H+ + Orotidine 5'-phosphate → CO2 + UMP  (cytosol)
   Genes: WP_009357415.1

18. Phosphoribosylaminoimidazolesuccinocarboxamide synthase (PRASCSi), EC 6.3.2.6
   5-amino-1-(5-phospho-D-ribosyl)imidazole-4-carboxylate + L-Aspartate + ATP → (S)-2-[5-Amino-1-(5-phospho-D-ribosyl)imidazole-4-carboxamido]succinate + ADP + H+ + Phosphate  (cytosol)
   Genes: WP_009359202.1